# Pyrimidine metabolism - Draconibacterium orientale
KEGG pathway dori00240
Organism: Draconibacterium orientale (Prokaryotes > Bacteria > Bacteroidota > Draconibacterium)
The steps and any description are KEGG's general ones. This genome's genes are matched to them by orthology.
Class: Metabolism > Nucleotide metabolism

## De novo pyrimidine biosynthesis, glutamine (+ PRPP) => UMP (module M00051, complete in this genome)
1. L-Glutamine => Carbamoyl phosphate. 2 ATP + L-Glutamine + HCO3- + H2O <=> 2 ADP + Orthophosphate + L-Glutamate + Carbamoyl phosphate (R00575, EC 6.3.5.5). Catalysed by carbamoyl-phosphate synthase large subunit: FH5T_10090; carbamoyl-phosphate synthase small subunit: FH5T_10080.
2. Carbamoyl phosphate => N-Carbamoyl-L-aspartate. Carbamoyl phosphate + L-Aspartate <=> Orthophosphate + N-Carbamoyl-L-aspartate (R01397, EC 2.1.3.2). Catalysed by aspartate carbamoyltransferase catalytic subunit: FH5T_00025; aspartate carbamoyltransferase regulatory subunit: FH5T_00030.
3. N-Carbamoyl-L-aspartate <=> (S)-Dihydroorotate. (S)-Dihydroorotate + H2O <=> N-Carbamoyl-L-aspartate (R01993, EC 3.5.2.3). Catalysed by dihydroorotase: FH5T_11415.
4. (S)-Dihydroorotate <=> Orotate. (S)-Dihydroorotate + Fumarate <=> Orotate + Succinate (R01867, EC 1.3.98.1). Catalysed by dihydroorotate dehydrogenase (fumarate): FH5T_12270, FH5T_15380. Alternatively: (S)-Dihydroorotate + NAD+ <=> Orotate + H+ + NADH (R01869, EC 1.3.1.14). Catalysed by dihydroorotate dehydrogenase electron transfer subunit: FH5T_18920; dihydroorotate dehydrogenase (NAD+) catalytic subunit: FH5T_18925.
5. Orotate + 5-Phospho-alpha-D-ribose 1-diphosphate <=> Orotidine 5'-phosphate. Orotidine 5'-phosphate + Diphosphate <=> Orotate + 5-Phospho-alpha-D-ribose 1-diphosphate (R01870, EC 2.4.2.10). Catalysed by orotate phosphoribosyltransferase: FH5T_09685.
6. Orotidine 5'-phosphate => UMP. Orotidine 5'-phosphate <=> UMP + CO2 (R00965, EC 4.1.1.23). Catalysed by orotidine-5'-phosphate decarboxylase: FH5T_09465.

## Pyrimidine ribonucleotide biosynthesis, UMP => UDP/UTP,CDP/CTP (module M00052, complete in this genome)
1. UMP <=> UDP. ATP + UMP <=> ADP + UDP (R00158, EC 2.7.4.22). Catalysed by uridylate kinase: pyrH (FH5T_06765).
2. UDP <=> UTP. ATP + UDP <=> ADP + UTP (R00156, EC 2.7.4.6). Catalysed by nucleoside-diphosphate kinase: FH5T_20085.
3. UTP => CTP. ATP + UTP + Ammonia <=> ADP + Orthophosphate + CTP (R00571, EC 6.3.4.2). Catalysed by CTP synthase: FH5T_18945. Alternatively: ATP + UTP + L-Glutamine + H2O <=> ADP + Orthophosphate + CTP + L-Glutamate (R00573, EC 6.3.4.2). Catalysed by CTP synthase: FH5T_18945.
4. CTP <=> CDP. ATP + CDP <=> ADP + CTP (R00570, EC 2.7.4.6). Catalysed by nucleoside-diphosphate kinase: FH5T_20085.

## Deoxyribonucleotide biosynthesis, ADP/GDP/CDP/UDP => dATP/dGTP/dCTP/dUTP (module M00053, complete in this genome)
1. ADP => dADP. dADP + Thioredoxin disulfide + H2O <=> Thioredoxin + ADP (R02017, EC 1.17.4.1). Catalysed by ribonucleoside-diphosphate reductase alpha chain: FH5T_07040, FH5T_07660; ribonucleoside-diphosphate reductase beta chain: FH5T_07665.
2. dADP => dATP. ATP + dADP <=> ADP + dATP (R01137, EC 2.7.4.6). Catalysed by nucleoside-diphosphate kinase: FH5T_20085.
3. New starting compound: GDP => dGDP. dGDP + Thioredoxin disulfide + H2O <=> GDP + Thioredoxin (R02019, EC 1.17.4.1). Catalysed by ribonucleoside-diphosphate reductase alpha chain: FH5T_07040, FH5T_07660; ribonucleoside-diphosphate reductase beta chain: FH5T_07665.
4. dGDP => dGTP. ATP + dGDP <=> ADP + dGTP (R01857, EC 2.7.4.6). Catalysed by nucleoside-diphosphate kinase: FH5T_20085.
5. New starting compound: CDP => dCDP. dCDP + Thioredoxin disulfide + H2O <=> Thioredoxin + CDP (R02024, EC 1.17.4.1). Catalysed by ribonucleoside-diphosphate reductase alpha chain: FH5T_07040, FH5T_07660; ribonucleoside-diphosphate reductase beta chain: FH5T_07665.
6. dCDP <=> dCTP. ATP + dCDP <=> ADP + dCTP (R02326, EC 2.7.4.6). Catalysed by nucleoside-diphosphate kinase: FH5T_20085.
7. New starting compound: UDP => dUDP. dUDP + Thioredoxin disulfide + H2O <=> Thioredoxin + UDP (R02018, EC 1.17.4.1). Catalysed by ribonucleoside-diphosphate reductase alpha chain: FH5T_07040, FH5T_07660; ribonucleoside-diphosphate reductase beta chain: FH5T_07665.
8. dUDP <=> dUTP. ATP + dUDP <=> ADP + dUTP (R02331, EC 2.7.4.6). Catalysed by nucleoside-diphosphate kinase: FH5T_20085.

## Pyrimidine deoxyribonucleotide biosynthesis, UDP => dTTP (module M00938, partly present)
1. UDP => dUDP. Reaction R02018 (FH5T_07040, FH5T_07660, FH5T_07665), as in step 7 of module M00053.
2. dUDP <=> dUTP. Reaction R02331 (FH5T_20085), as in step 8 of module M00053.
3. dUTP => dUMP. dUTP + H2O <=> dUMP + Diphosphate (R02100, EC 3.6.1.23). Catalysed by dUTP diphosphatase: FH5T_07880.
4. dUMP => dTMP. dUMP + 5,10-Methylenetetrahydrofolate <=> Dihydrofolate + dTMP (R02101, EC 2.1.1.45). Catalysed by thymidylate synthase: FH5T_04795, FH5T_10320.
5. dTMP => dTDP. Reaction R02094. No gene is listed for this step.
6. dTDP <=> dTTP. ATP + dTDP <=> ADP + dTTP (R02093, EC 2.7.4.6). Catalysed by nucleoside-diphosphate kinase: FH5T_20085.

## Further reactions
* Uracil => UMP. UMP + Diphosphate <=> Uracil + 5-Phospho-alpha-D-ribose 1-diphosphate (R00966, EC 2.4.2.9). Catalysed by uracil phosphoribosyltransferase: FH5T_04920.
* UMP => Uridine. UMP + H2O <=> Uridine + Orthophosphate (R00963, EC 3.1.3.5). Catalysed by 5'-nucleotidase: FH5T_14195; 5'/3'-nucleotidase: FH5T_03035.
* Uridine => UMP. ATP + Uridine <=> ADP + UMP (R00964, EC 2.7.1.48). Catalysed by uridine kinase: FH5T_03810, FH5T_14135.
* Uridine => UMP. UTP + Uridine <=> UDP + UMP (R00967). Catalysed by uridine kinase: FH5T_03810, FH5T_14135.
* Uridine => UMP. GTP + Uridine <=> GDP + UMP (R00968, EC 2.7.1.48). Catalysed by uridine kinase: FH5T_03810, FH5T_14135.
* Uridine => UMP. ITP + Uridine <=> IDP + UMP (R00970). Catalysed by uridine kinase: FH5T_03810, FH5T_14135.
* Uridine <=> Uracil. Uridine + Orthophosphate <=> Uracil + alpha-D-Ribose 1-phosphate (R01876, EC 2.4.2.3). Catalysed by uridine phosphorylase: FH5T_20280.
* Uridine => UMP. dGTP + Uridine <=> dGDP + UMP (R01880). Catalysed by uridine kinase: FH5T_03810, FH5T_14135.
* Uridine => UMP. dTTP + Uridine <=> dTDP + UMP (R02097). Catalysed by uridine kinase: FH5T_03810, FH5T_14135.
* Uridine => UMP. dCTP + Uridine <=> dCDP + UMP (R02327). Catalysed by uridine kinase: FH5T_03810, FH5T_14135.
* Uridine => UMP. dUTP + Uridine <=> dUDP + UMP (R02332). Catalysed by uridine kinase: FH5T_03810, FH5T_14135.
* dUMP => Deoxyuridine. dUMP + H2O <=> Deoxyuridine + Orthophosphate (R02102, EC 3.1.3.5). Catalysed by 5'-nucleotidase: FH5T_14195; 5'/3'-nucleotidase: FH5T_03035.
* Deoxyuridine => dUMP. ATP + Deoxyuridine <=> ADP + dUMP (R02099, EC 2.7.1.21). Catalysed by thymidine kinase: FH5T_12475.
* Deoxyuridine <=> Uracil. Deoxyuridine + Orthophosphate <=> Uracil + 2-Deoxy-D-ribose 1-phosphate (R02484, EC 2.4.2.3). Catalysed by uridine phosphorylase: FH5T_20280.
* dTMP => Thymidine. dTMP + H2O <=> Thymidine + Orthophosphate (R01569, EC 3.1.3.5). Catalysed by 5'-nucleotidase: FH5T_14195; 5'/3'-nucleotidase: FH5T_03035.
* Thymidine => dTMP. ATP + Thymidine <=> ADP + dTMP (R01567, EC 2.7.1.21). Catalysed by thymidine kinase: FH5T_12475.
* dTTP => dTMP. dTTP + H2O <=> dTMP + Diphosphate (R11323, EC 3.6.1.-). Catalysed by nucleoside triphosphate pyrophosphatase: FH5T_14395.
* UTP => UMP. UTP + H2O <=> UMP + Diphosphate (R00662, EC 3.6.1.-). Catalysed by nucleoside triphosphate pyrophosphatase: FH5T_14395.
* UTP => dUTP. UTP + Formate <=> dUTP + CO2 + H2O (R11635, EC 1.1.98.6). Catalysed by ribonucleoside-triphosphate reductase (formate): FH5T_07640.
* CTP => CMP. CTP + H2O <=> CMP + Diphosphate (R00515, EC 3.6.1.-). Catalysed by nucleoside triphosphate pyrophosphatase: FH5T_14395.
* Cytidine => CMP. ATP + Cytidine <=> ADP + CMP (R00513, EC 2.7.1.48). Catalysed by uridine kinase: FH5T_03810, FH5T_14135.
* CMP => Cytidine. CMP + H2O <=> Cytidine + Orthophosphate (R00511, EC 3.1.3.5). Catalysed by 5'-nucleotidase: FH5T_14195; 5'/3'-nucleotidase: FH5T_03035.
* Cytidine => CMP. UTP + Cytidine <=> UDP + CMP (R00516). Catalysed by uridine kinase: FH5T_03810, FH5T_14135.
* CMP <=> CDP. ATP + CMP <=> ADP + CDP (R00512, EC 2.7.4.25). Catalysed by CMP/dCMP kinase: FH5T_09570.
* dCMP => dUMP. dCMP + H2O <=> dUMP + Ammonia (R01663, EC 3.5.4.12). Catalysed by dCMP deaminase: FH5T_08415.
* dCMP => Deoxycytidine. dCMP + H2O <=> Deoxycytidine + Orthophosphate (R01664, EC 3.1.3.5). Catalysed by 5'-nucleotidase: FH5T_14195; 5'/3'-nucleotidase: FH5T_03035.
* Deoxycytidine => dCMP. ATP + Deoxycytidine <=> ADP + dCMP (R01666, EC 2.7.1.74). Catalysed by deoxyadenosine/deoxycytidine kinase: FH5T_03570.
* dCMP <=> dCDP. ATP + dCMP <=> ADP + dCDP (R01665, EC 2.7.4.25). Catalysed by CMP/dCMP kinase: FH5T_09570.
* 2'-Deoxy-5-hydroxymethylcytidine-5'-diphosphate => 2'-Deoxy-5-hydroxymethylcytidine-5'-triphosphate. 2'-Deoxy-5-hydroxymethylcytidine-5'-diphosphate + ATP <=> 2'-Deoxy-5-hydroxymethylcytidine-5'-triphosphate + ADP (R00139, EC 2.7.4.6). Catalysed by nucleoside-diphosphate kinase: FH5T_20085.
* Deoxycytidine => Deoxyuridine. Deoxycytidine + H2O <=> Deoxyuridine + Ammonia (R02485, EC 3.5.4.5). Catalysed by cytidine deaminase: FH5T_03480.
* Cytidine => CMP. GTP + Cytidine <=> GDP + CMP (R00517, EC 2.7.1.48). Catalysed by uridine kinase: FH5T_03810, FH5T_14135.
* Cytidine => CMP. dATP + Cytidine <=> dADP + CMP (R01548). Catalysed by uridine kinase: FH5T_03810, FH5T_14135.
* Cytidine => Uridine. Cytidine + H2O <=> Uridine + Ammonia (R01878, EC 3.5.4.5). Catalysed by cytidine deaminase: FH5T_03480.
* Cytidine => CMP. dGTP + Cytidine <=> dGDP + CMP (R02091). Catalysed by uridine kinase: FH5T_03810, FH5T_14135.
* Cytidine => CMP. dCTP + Cytidine <=> dCDP + CMP (R02371). Catalysed by uridine kinase: FH5T_03810, FH5T_14135.
* Cytidine => CMP. dUTP + Cytidine <=> dUDP + CMP (R02372). Catalysed by uridine kinase: FH5T_03810, FH5T_14135.
* CTP => dCTP. CTP + Formate <=> dCTP + CO2 + H2O (R11636, EC 1.1.98.6). Catalysed by ribonucleoside-triphosphate reductase (formate): FH5T_07640.
* 3'-UMP => Uridine. 3'-UMP + H2O <=> Uridine + Orthophosphate (R01877, EC 3.1.3.6). Catalysed by 5'/3'-nucleotidase: FH5T_03035.
* 3'-CMP => Cytidine. 3'-CMP + H2O <=> Cytidine + Orthophosphate (R02370, EC 3.1.3.6). Catalysed by 5'/3'-nucleotidase: FH5T_03035.

## Modules complete in this genome
* De novo pyrimidine biosynthesis, glutamine (+ PRPP) => UMP (M00051)
* Pyrimidine ribonucleotide biosynthesis, UMP => UDP/UTP,CDP/CTP (M00052)
* Deoxyribonucleotide biosynthesis, ADP/GDP/CDP/UDP => dATP/dGTP/dCTP/dUTP (M00053)
